Organism: Arabidopsis thaliana
Source: MapMan bin assignment (PLAZA 5.0)

Genes assigned to this bin (1):
- ATXRCC1 (BRCT domain-containing DNA repair protein)

MapMan bin: DNA damage response > base excision repair (BER) > DNA repair protein (XRCC1)
Identifier: 14.5.7
Parent bin: DNA damage response > base excision repair (BER)
